# Taurine and hypotaurine metabolism - Staphylococcus parequorum
KEGG pathway spak00430
Organism: Staphylococcus parequorum (Prokaryotes > Bacteria > Bacilli > Staphylococcus)
Genes are placed on KEGG's reference pathway by orthology. The organism may not use every step.
Only part of this genome's gene assignments is listed here.
Class: Metabolism > Metabolism of other amino acids

## Reactions
- Acetyl-CoA <=> Acetyl phosphate. Acetyl-CoA + Orthophosphate <=> CoA + Acetyl phosphate (R00230, EC 2.3.1.8). Catalysed by phosphate acetyltransferase: pta (AAA453_13580).

## Modules complete in this genome
- Phosphate acetyltransferase-acetate kinase pathway, acetyl-CoA => acetate (M00579)
